Aminosugar metabolism in Aeromonas bestiarum
Subsystem of Aeromonas_bestiarum_S11_bc11_testmultiplegenomes (TheMEMOLab/SalmonMicrobialGenomeAtlas_SMGA), a genome-scale metabolic model of Aeromonas bestiarum. It holds 10 reactions and 15 genes.

reaction | equation | compartment | EC | gene rule | PMID
N-acetylneuraminate synthase | N-acetyl-D-mannosamine + Water + Phosphoenolpyruvate => N-acetylneuraminate + hydrogenphosphate | cytosol | - | Aeromonas_bestiarum_S11_bc11__testmultiplegenomes.RAST.CDS.3017 | -
N-acetylgalactosamine-6-phosphate amidohydrolase | N-Acetyl-D-galactosamine 6-phosphate + Water => Acetate + D-galactosamine-6-phosphate | cytosol | - | Aeromonas_bestiarum_S11_bc11__testmultiplegenomes.RAST.CDS.3307 or Aeromonas_bestiarum_S11_bc11__testmultiplegenomes.RAST.CDS.1172 | -
Hexosaminidase | N,N-diacetylchitobiose + Water <=> 2 N-acetyl-D-glucosamine | cytosol | 3.2.1.52 | Aeromonas_bestiarum_S11_bc11__testmultiplegenomes.RAST.CDS.3304 or Aeromonas_bestiarum_S11_bc11__testmultiplegenomes.RAST.CDS.1602 or Aeromonas_bestiarum_S11_bc11__testmultiplegenomes.RAST.CDS.1603 | -
N-Acetylglucosamine Kinase | N-acetyl-D-glucosamine + ATP => N-acetyl-D-glucosamine 6-phosphate(2-) + ADP + proton | cytosol | 2.7.1.59 | Aeromonas_bestiarum_S11_bc11__testmultiplegenomes.RAST.CDS.3601 | -
N-Acetylglucosamine-6-Phosphate Deacetylase | N-acetyl-D-glucosamine 6-phosphate(2-) + Water => Acetate + D-Glucosamine 6-phosphate | cytosol | 3.5.1.25 | Aeromonas_bestiarum_S11_bc11__testmultiplegenomes.RAST.CDS.3307 or Aeromonas_bestiarum_S11_bc11__testmultiplegenomes.RAST.CDS.1172 | -
Glucosamine-6-Phosphate Deaminase | D-Glucosamine 6-phosphate + Water => D-Fructose 6-phosphate + Ammonium | cytosol | 3.5.99.6 | Aeromonas_bestiarum_S11_bc11__testmultiplegenomes.RAST.CDS.3306 | -
Glutamine-Fructose-6-Phosphate Transaminase | D-Fructose 6-phosphate + L-glutamine => D-Glucosamine 6-phosphate + L-glutamate | cytosol | 2.6.1.16 | Aeromonas_bestiarum_S11_bc11__testmultiplegenomes.RAST.CDS.372 | -
UDP-N-Acetylglucosamine Diphosphorylase | N-Acetyl-D-glucosamine 1-phosphate + proton + UTP => Diphosphate + UDP-N-acetyl-alpha-D-glucosamine(2-) | cytosol | 2.7.7.23 | Aeromonas_bestiarum_S11_bc11__testmultiplegenomes.RAST.CDS.391 and Aeromonas_bestiarum_S11_bc11__testmultiplegenomes.RAST.CDS.391 | -
UDP-N-acetylglucosamine acyltransferase | (R)-3-Hydroxytetradecanoyl-[acyl-carrier protein] + UDP-N-acetyl-alpha-D-glucosamine(2-) <=> acyl carrier protein + UDP-3-O-(3-hydroxytetradecanoyl)-N-acetylglucosamine | cytosol | 2.3.1.129 | Aeromonas_bestiarum_S11_bc11__testmultiplegenomes.RAST.CDS.3676 or (Aeromonas_bestiarum_S11_bc11__testmultiplegenomes.RAST.CDS.3948 or Aeromonas_bestiarum_S11_bc11__testmultiplegenomes.RAST.CDS.3947 or Aeromonas_bestiarum_S11_bc11__testmultiplegenomes.RAST.CDS.2536) | -
UDP-N-acetylglucosamine 1-carboxyvinyltransferase (EC 2.5.1.7) | Phosphoenolpyruvate + UDP-N-acetyl-alpha-D-glucosamine(2-) <=> hydrogenphosphate + UDP-N-acetyl-3-O-(1-carboxyvinyl)-D-glucosamine | cytosol | 2.5.1.7 | Aeromonas_bestiarum_S11_bc11__testmultiplegenomes.RAST.CDS.757 | -